A KEGG organism pathway
Organism: Plasmodium knowlesi (Eukaryotes > Protists > Alveolates > Apicomplexans)
Projected from a reference pathway through KEGG orthologs, so not all of it need apply to this organism.

Genes:
PKNH_1135200 (7321440): endonuclease III-like protein [K10773; EC 3.2.2.-, 4.2.99.18]
PKNH_1343100 (7322999): uracil-DNA glycosylase, putative [K03648; EC 3.2.2.27]
PKNH_0927500 (7320935): A/G-specific adenine glycosylase, putative [K03575; EC 3.2.2.31]
PKNH_1214200 (7322320): DNA-3-methyladenine glycosylase, putative [K03652; EC 3.2.2.21]
PKNH_1268000 (7321871): DNA-(apurinic or apyrimidinic site) lyase 1, putative [K10771; EC 3.1.11.2]
PKNH_1108100 (7321763): bifunctional polynucleotide phosphatase/kinase, putative [K08073; EC 3.1.3.32, 2.7.1.78]
PKNH_0601200 (7319803): DNA polymerase delta catalytic subunit, putative [K02327; EC 2.7.7.7]
PKNH_0834700 (7320312): DNA polymerase delta small subunit, putative [K02328]
PKNH_1119200 (7321484): DNA polymerase epsilon catalytic subunit A, putative [K02324; EC 2.7.7.7]
PKNH_1453700 (7323204): DNA polymerase epsilon subunit B, putative [K02325; EC 2.7.7.7]
PKNH_1109400 (7321776): proliferating cell nuclear antigen 1, putative [K04802]
PKNH_1446000 (7323743): proliferating cell nuclear antigen 2, putative [K04802]
PKNH_0401300 (7319129): replication factor C subunit 1, putative [K10754]
PKNH_0402900 (7319142): replication factor C subunit 2, putative [K10755]
PKNH_0511000 (7319342): replication factor C subunit 4, putative [K10755]
PKNH_1214600 (7322324): replication factor C subunit 4, putative [K10755]
PKNH_1461000 (7323603): replication factor C subunit 4, putative [K10755]
PKNH_0908800 (7320673): replication factor C subunit 5, putative [K10756]
PKNH_1218300 (7322003): replication factor C subunit 3, putative [K10756]
PKNH_0306500 (7318916): flap endonuclease 1, putative [K04799; EC 3.1.-.-]
PKNH_1404300 (7323359): DNA ligase I, putative [K10747; EC 6.5.1.1, 6.5.1.6, 6.5.1.7]

This pathway is Base excision repair - Plasmodium knowlesi.
KEGG pathway pkn03410
Class: Genetic Information Processing > Replication and repair

Base excision repair (BER) is the predominant DNA damage repair pathway for the processing of small base lesions, derived from oxidation and alkylation damages. BER is normally defined as DNA repair initiated by lesion-specific DNA glycosylases and completed by either of the two sub-pathways: short-patch BER where only one nucleotide is replaced and long-patch BER where 2-13 nucleotides are replaced. Each sub-pathway of BER relies on the formation of protein complexes that assemble at the site of the DNA lesion and facilitate repair in a coordinated fashion. This process of complex formation appears to provide an increase in specificity and efficiency to the BER pathway, thereby facilitating the maintenance of genome integrity by preventing the accumulation of highly toxic repair intermediates.
